Organism: Enterococcus asini ATCC 700915. Proteins placed by automatic annotation (unreviewed entries).

Member: non-specific protein-tyrosine kinase (EC 2.7.10.2). Genes: UAS_00229 (R2Q1T6), UAS_01616 (R2SDZ6)
  L-tyrosyl-[protein] + ATP = O-phospho-L-tyrosyl-[protein] + ADP + H(+) [RHEA:10596]

Pathway: capsule polysaccharide biosynthesis (capsule biogenesis) in Enterococcus asini ATCC 700915.
